# Protein modification > lipidation > glycophosphatidylinositol (GPI) anchor addition > GPI transamidase complex > component GAA1

Organism: Oropetium thomaeum
Source: MapMan bin assignment (PLAZA 5.0)

Genes assigned to this bin (2):
- Ot_Chr3_gn34523
- Ot_Un125_g11575

Identifier: 18.3.4.2.5
Parent bin: Protein modification > lipidation > glycophosphatidylinositol (GPI) anchor addition > GPI transamidase complex
